MapMan bin: Protein modification > phosphorylation > AGC protein kinase superfamily > protein kinase (AGC-VII/NDR)
Species: Carica papaya
Database: MapMan bin assignment (PLAZA 5.0)
Identifier: 18.4.6.4
Parent bin: Protein modification > phosphorylation > AGC protein kinase superfamily

Genes assigned to this bin (6):
- Cpa.g.sc1116.1
- Cpa.g.sc165.21
- Cpa.g.sc28.123
- Cpa.g.sc49.23
- Cpa.g.sc678.1
- Cpa.g.sc7.126
